Organism: Beta vulgaris
Source: MapMan bin assignment (PLAZA 5.0)

Genes assigned to this bin (1):
- EL10Ac1g00164

MapMan bin: Protein modification > phosphorylation > TKL protein kinase superfamily > URK kinase families > protein kinase (URK-3)
Identifier: 18.4.1.29.3
Parent bin: Protein modification > phosphorylation > TKL protein kinase superfamily > URK kinase families
